Organism: Cuculus canorus. Proteins placed by automatic annotation (unreviewed entries).

Sub-pathway: L-serine from 3-phospho-D-glycerate
Step 1 of 3: phosphoglycerate dehydrogenase (EC 1.1.1.95). Genes: N303_11561 (A0A091GZN1)
  (2R)-3-phosphoglycerate + NAD(+) = 3-phosphooxypyruvate + NADH + H(+) [RHEA:12641]
Step 2 of 3: phosphoserine transaminase (EC 2.6.1.52). Genes: N303_05270 (A0A091G2B3)
  O-phospho-L-serine + 2-oxoglutarate = 3-phosphooxypyruvate + L-glutamate [RHEA:14329]
Step 3 of 3: phosphoserine phosphatase (EC 3.1.3.3). Genes: N303_13019 (A0A091GK59)
  O-phospho-L-serine + H2O = L-serine + phosphate [RHEA:21208]
  O-phospho-D-serine + H2O = D-serine + phosphate [RHEA:24873]

Pathway: L-serine biosynthesis (amino-acid biosynthesis) in Cuculus canorus.
